EIF5A hypusination in Botrytis elliptica

Class: Protein modification. Proteins placed by automatic annotation (unreviewed entries).

Member: deoxyhypusine monooxygenase (EC 1.14.99.29). Genes: LIA1 (BELL_0743g00020, A0A4Z1JLE6)
  [eIF5A protein]-deoxyhypusine + AH2 + O2 = [eIF5A protein]-hypusine + A + H2O [RHEA:14101]
